# Cytoskeleton organisation > microfilament network > actin polymerisation > Arp2/3 actin polymerization initiation complex

Organism: Physcomitrium patens
Source: MapMan bin assignment (PLAZA 5.0)

Cytoskeleton organisation > microfilament network > actin polymerisation > Arp2/3 actin polymerization initiation complex > component Arp2 (1):
- LOC112295614 (actin-related protein 2)

Cytoskeleton organisation > microfilament network > actin polymerisation > Arp2/3 actin polymerization initiation complex > component Arp3 (2):
- LOC112273849 (actin-related protein 3)
- LOC112274838 (actin-related protein 3)

Cytoskeleton organisation > microfilament network > actin polymerisation > Arp2/3 actin polymerization initiation complex > component ArpC1 (2):
LOC112295504, LOC112296071

Cytoskeleton organisation > microfilament network > actin polymerisation > Arp2/3 actin polymerization initiation complex > component ArpC2 (2):
- LOC112289024 (actin-related protein 2/3 complex subunit 2A)
- LOC112290922 (actin-related protein 2/3 complex subunit 2A)

Cytoskeleton organisation > microfilament network > actin polymerisation > Arp2/3 actin polymerization initiation complex > component ArpC3 (2):
- LOC112280270 (actin-related protein 2/3 complex subunit 3)
- LOC112287345 (actin-related protein 2/3 complex subunit 3)

Cytoskeleton organisation > microfilament network > actin polymerisation > Arp2/3 actin polymerization initiation complex > component ArpC4 (1):
- LOC112279814 (actin-related protein 2/3 complex subunit 4)

Cytoskeleton organisation > microfilament network > actin polymerisation > Arp2/3 actin polymerization initiation complex > component ArpC5 (1):
LOC112292531

Identifier: 20.2.2.1
Parent bin: Cytoskeleton organisation > microfilament network > actin polymerisation
Child terms with annotated genes: Cytoskeleton organisation > microfilament network > actin polymerisation > Arp2/3 actin polymerization initiation complex > component Arp2 (1); Cytoskeleton organisation > microfilament network > actin polymerisation > Arp2/3 actin polymerization initiation complex > component Arp3 (2); Cytoskeleton organisation > microfilament network > actin polymerisation > Arp2/3 actin polymerization initiation complex > component ArpC1 (2); Cytoskeleton organisation > microfilament network > actin polymerisation > Arp2/3 actin polymerization initiation complex > component ArpC2 (2); Cytoskeleton organisation > microfilament network > actin polymerisation > Arp2/3 actin polymerization initiation complex > component ArpC3 (2); Cytoskeleton organisation > microfilament network > actin polymerisation > Arp2/3 actin polymerization initiation complex > component ArpC4 (1); Cytoskeleton organisation > microfilament network > actin polymerisation > Arp2/3 actin polymerization initiation complex > component ArpC5 (1)
